L-threonine degradation via oxydo-reductase pathway in Streptomyces benahoarensis

Class: Amino-acid degradation. Proteins placed by automatic annotation (unreviewed entries).

Sub-pathway: glycine from L-threonine
Step 1 of 2: L-threonine 3-dehydrogenase (EC 1.1.1.103). Genes: tdh (FNZ23_20450, A0A553Z3F1)
  L-threonine + NAD(+) = (2S)-2-amino-3-oxobutanoate + NADH + H(+) [RHEA:13161]
Step 2 of 2: glycine C-acetyltransferase (EC 2.3.1.29). Genes: kbl (FNZ23_20455, A0A553Z370)
  glycine + acetyl-CoA = (2S)-2-amino-3-oxobutanoate + CoA [RHEA:20736]
